A KEGG organism pathway
Organism: Anaplasma ovis (Prokaryotes > Bacteria > Alphaproteobacteria > Anaplasma)
Projected from a reference pathway through KEGG orthologs, so not all of it need apply to this organism.

[Reactions]
- [Dihydrolipoyllysine-residue succinyltransferase] S-glutaryldihydrolipoyllysine => Glutaryl-CoA. Glutaryl-CoA + Enzyme N6-(dihydrolipoyl)lysine <=> CoA + [Dihydrolipoyllysine-residue succinyltransferase] S-glutaryldihydrolipoyllysine (R02571, EC 2.3.1.61). Catalysed by 2-oxoglutarate dehydrogenase E2 component (dihydrolipoamide succinyltransferase): AOV_04070.
- Enzyme N6-(dihydrolipoyl)lysine => Enzyme N6-(lipoyl)lysine. Enzyme N6-(dihydrolipoyl)lysine + NAD+ <=> Enzyme N6-(lipoyl)lysine + NADH + H+ (R07618, EC 1.8.1.4). Catalysed by dihydrolipoyl dehydrogenase: gor (AOV_00610), AOV_02845.

Name of this pathway: Lysine degradation - Anaplasma ovis
KEGG pathway aoh00310
Class: Metabolism > Amino acid metabolism
